Glycolate biosynthesis in Vreelandella populi

Class: Organic acid metabolism. Proteins placed by automatic annotation (unreviewed entries).

Sub-pathway: glycolate from 2-phosphoglycolate
Step 1 of 1: phosphoglycolate phosphatase (EC 3.1.3.18). Genes: ELY37_18655 (A0A3S0YHD5)
  2-phosphoglycolate + H2O = glycolate + phosphate [RHEA:14369]
